Betaine biosynthesis via choline pathway in Pseudomonas syringae pv. coryli

Class: Amine and polyamine biosynthesis. Proteins placed by automatic annotation (unreviewed entries).

Sub-pathway: betaine from betaine aldehyde
Step 1 of 1: betaine-aldehyde dehydrogenase (EC 1.2.1.8); choline dehydrogenase (EC 1.1.99.1). Genes: betA (ALO75_02733, A0A0P9M1M4)
  betaine aldehyde + NAD(+) + H2O = glycine betaine + NADH + 2 H(+) [RHEA:15305]
  choline + A = betaine aldehyde + AH2 [RHEA:17433]
Step 1 of 1: betaine-aldehyde dehydrogenase (EC 1.2.1.8). Genes: betB (ALO75_02734, A0A0P9PJZ9)
  betaine aldehyde + NAD(+) + H2O = glycine betaine + NADH + 2 H(+) [RHEA:15305]
  betaine aldehyde + NADP(+) + H2O = glycine betaine + NADPH + 2 H(+) [RHEA:30067]
